Organism: Cylindrospermum stagnale PCC 7417. Proteins placed by automatic annotation (unreviewed entries).

Sub-pathway: prephenate from chorismate
Step 1 of 1: chorismate mutase (EC 5.4.99.5). Genes: Cylst_1413 (K9WTJ0)
  chorismate = prephenate [RHEA:13897]

Pathway: prephenate biosynthesis (metabolic intermediate biosynthesis) in Cylindrospermum stagnale PCC 7417.
